A KEGG organism pathway
Organism: Methylocystis iwaonis (Prokaryotes > Bacteria > Alphaproteobacteria > Methylocystis)
The steps and any description are KEGG's general ones. This genome's genes are matched to them by orthology.

Reaction sequence 1 (genes listed for only part of it)
Step 1: Chorismate <=> 4-Hydroxybenzoate. Reaction R01302. No gene is listed for this step.
Step 2: 4-Hydroxybenzoate + all-trans-Polyprenyl diphosphate => 4-Hydroxy-3-polyprenylbenzoate. all-trans-Polyprenyl diphosphate + 4-Hydroxybenzoate <=> 4-Hydroxy-3-polyprenylbenzoate + Diphosphate (R05000, EC 2.5.1.39). Catalysed by 4-hydroxybenzoate polyprenyltransferase: ubiA (SS37A_12100).
Step 3: 4-Hydroxy-3-polyprenylbenzoate => 2-Polyprenylphenol. Reaction R04985. No gene is listed for this step.
Step 4: 2-Polyprenylphenol => 2-Polyprenyl-6-hydroxyphenol. Reaction R08768. No gene is listed for this step.
Step 5: 2-Polyprenyl-6-hydroxyphenol => 2-Polyprenyl-6-methoxyphenol. 2-Polyprenyl-6-hydroxyphenol + S-Adenosyl-L-methionine <=> 2-Polyprenyl-6-methoxyphenol + S-Adenosyl-L-homocysteine (R08769, EC 2.1.1.222). Catalysed by 2-polyprenyl-6-hydroxyphenyl methylase / 3-demethylubiquinone-9 3-methyltransferase: ubiG (SS37A_21220).
Step 6: 2-Polyprenyl-6-methoxyphenol => 2-Methoxy-6-all-trans-polyprenyl-1,4-benzoquinol. 2-Polyprenyl-6-methoxyphenol + Oxygen <=> 2-Methoxy-6-all-trans-polyprenyl-1,4-benzoquinol + H2O (R12658, EC 1.14.13.-). Catalysed by 2-octaprenyl-6-methoxyphenol hydroxylase: ubiH (SS37A_14200).
Step 7: 2-Methoxy-6-all-trans-polyprenyl-1,4-benzoquinol => 5-Methoxy-2-methyl-3-(all-trans-polyprenyl)benzene-1,4-diol. S-Adenosyl-L-methionine + 2-Methoxy-6-all-trans-polyprenyl-1,4-benzoquinol <=> S-Adenosyl-L-homocysteine + 5-Methoxy-2-methyl-3-(all-trans-polyprenyl)benzene-1,4-diol (R09737, EC 2.1.1.201). Catalysed by demethylmenaquinone methyltransferase / 2-methoxy-6-polyprenyl-1,4-benzoquinol methylase: ubiE (SS37A_06630).
Step 8: 5-Methoxy-2-methyl-3-(all-trans-polyprenyl)benzene-1,4-diol => 3-Demethylubiquinol. Reaction R12067. No gene is listed for this step.
Step 9: 3-Demethylubiquinol => Ubiquinol. S-Adenosyl-L-methionine + 3-Demethylubiquinol <=> S-Adenosyl-L-homocysteine + Ubiquinol (R12657, EC 2.1.1.64). Catalysed by 2-polyprenyl-6-hydroxyphenyl methylase / 3-demethylubiquinone-9 3-methyltransferase: ubiG.

Further reactions
Demethylmenaquinol => Menaquinol. Demethylmenaquinol + S-Adenosyl-L-methionine <=> Menaquinol + S-Adenosyl-L-homocysteine (R09736, EC 2.1.1.163). Catalysed by demethylmenaquinone methyltransferase / 2-methoxy-6-polyprenyl-1,4-benzoquinol methylase: ubiE.
3-(4-Hydroxyphenyl)pyruvate => Homogentisate. 3-(4-Hydroxyphenyl)pyruvate + Oxygen <=> Homogentisate + CO2 (R02521, EC 1.13.11.27). Catalysed by 4-hydroxyphenylpyruvate dioxygenase: SS37A_31200.
2-Polyprenyl-6-methoxyphenol + Oxygen <=> 2-Polyprenyl-6-methoxy-1,4-benzoquinone + H2O (R08773, EC 1.14.13.-). Catalysed by 2-octaprenyl-6-methoxyphenol hydroxylase: ubiH.
2-Polyprenyl-6-methoxy-1,4-benzoquinone + S-Adenosyl-L-methionine <=> 2-Polyprenyl-3-methyl-6-methoxy-1,4-benzoquinone + S-Adenosyl-L-homocysteine (R08774). Catalysed by demethylmenaquinone methyltransferase / 2-methoxy-6-polyprenyl-1,4-benzoquinol methylase: ubiE.

This pathway is Ubiquinone and other terpenoid-quinone biosynthesis - Methylocystis iwaonis.
KEGG pathway miwa00130
Class: Metabolism > Metabolism of cofactors and vitamins
